Lipid A biosynthesis in [Phormidium] sp. ETS-05

Genome GCF_016446395.1 (Cyanobacteriota); 4 of 9 orthologous groups present.

- LpxA, Acyl-[acyl carrier protein]--UDP-N-acetylglucosamine O-acyltransferase (COG1043; EC 2.3.1.129): HEQ85_RS26500 (WP_199247618.1, 261 aa)
- LpxC, UDP-3-O-acyl-N-acetylglucosamine deacetylase (COG0774; EC 3.5.1.108): HEQ85_RS26490 (WP_233258433.1, 277 aa)
- LpxD, UDP-3-O-[3-hydroxymyristoyl] glucosamine N-acyltransferase (COG1044; EC 2.3.1.191): HEQ85_RS12435 (WP_199249920.1, 356 aa)
- LpxB, Lipid A disaccharide synthetase (COG0763; EC 2.4.1.182): HEQ85_RS16230 (WP_199245517.1, 448 aa), HEQ85_RS26505 (WP_199247619.1, 416 aa)
Not found in this genome: LpxK (COG1663), KdsA (COG2877), KdsB (COG1212), KdtA (COG1519), LpxP (COG1560)
